L-threonine degradation via oxydo-reductase pathway in Bacillus nakamurai

Class: Amino-acid degradation. Proteins placed by automatic annotation (unreviewed entries).

Sub-pathway: glycine from L-threonine
Step 1 of 2: L-threonine 3-dehydrogenase (EC 1.1.1.103). Genes: tdh (AXI58_09625, A0A150FAK4)
  L-threonine + NAD(+) = (2S)-2-amino-3-oxobutanoate + NADH + H(+) [RHEA:13161]
